Histidine metabolism - Burkholderia mayonis
KEGG pathway buu00340
Organism: Burkholderia mayonis (Prokaryotes > Bacteria > Betaproteobacteria > Burkholderia)
The steps and any description are KEGG's general ones. This genome's genes are matched to them by orthology.
Class: Metabolism > Amino acid metabolism

Histidine biosynthesis, PRPP => histidine (module M00026, complete in this genome):
Step 1: 5-Phospho-alpha-D-ribose 1-diphosphate <=> 1-(5-Phospho-D-ribosyl)-ATP. 1-(5-Phospho-D-ribosyl)-ATP + Diphosphate <=> ATP + 5-Phospho-alpha-D-ribose 1-diphosphate (R01071, EC 2.4.2.17). Catalysed by ATP phosphoribosyltransferase: hisG (WS70_01945); ATP phosphoribosyltransferase regulatory subunit: hisZ (WS70_09180).
Step 2: 1-(5-Phospho-D-ribosyl)-ATP => Phosphoribosyl-AMP. 1-(5-Phospho-D-ribosyl)-ATP + H2O <=> Phosphoribosyl-AMP + Diphosphate (R04035, EC 3.6.1.31). Catalysed by phosphoribosyl-ATP pyrophosphohydrolase: WS70_01990.
Step 3: Phosphoribosyl-AMP => 5-(5-Phospho-D-ribosylaminoformimino)-1-(5-phosphoribosyl)-imidazole-4-carboxamide. Phosphoribosyl-AMP + H2O <=> 5-(5-Phospho-D-ribosylaminoformimino)-1-(5-phosphoribosyl)-imidazole-4-carboxamide (R04037, EC 3.5.4.19). Catalysed by phosphoribosyl-AMP cyclohydrolase: WS70_01985.
Step 4: 5-(5-Phospho-D-ribosylaminoformimino)-1-(5-phosphoribosyl)-imidazole-4-carboxamide <=> N-(5'-Phospho-D-1'-ribulosylformimino)-5-amino-1-(5''-phospho-D-ribosyl)-4-imidazolecarboxamide (R04640, EC 5.3.1.16). Catalysed by phosphoribosylformimino-5-aminoimidazole carboxamide ribotide isomerase: WS70_01975.
Step 5: N-(5'-Phospho-D-1'-ribulosylformimino)-5-amino-1-(5''-phospho-D-ribosyl)-4-imidazolecarboxamide => D-erythro-1-(Imidazol-4-yl)glycerol 3-phosphate. N-(5'-Phospho-D-1'-ribulosylformimino)-5-amino-1-(5''-phospho-D-ribosyl)-4-imidazolecarboxamide + L-Glutamine <=> D-erythro-1-(Imidazol-4-yl)glycerol 3-phosphate + 1-(5'-Phosphoribosyl)-5-amino-4-imidazolecarboxamide + L-Glutamate (R04558, EC 4.3.2.10). Catalysed by imidazole glycerol-phosphate synthase subunit HisF: WS70_01980; imidazole glycerol-phosphate synthase subunit HisH: hisH (WS70_01970).
Step 6: D-erythro-1-(Imidazol-4-yl)glycerol 3-phosphate => 3-(Imidazol-4-yl)-2-oxopropyl phosphate. D-erythro-1-(Imidazol-4-yl)glycerol 3-phosphate <=> 3-(Imidazol-4-yl)-2-oxopropyl phosphate + H2O (R03457, EC 4.2.1.19). Catalysed by imidazoleglycerol-phosphate dehydratase: WS70_01960.
Step 7: 3-(Imidazol-4-yl)-2-oxopropyl phosphate <=> L-Histidinol phosphate. L-Histidinol phosphate + 2-Oxoglutarate <=> 3-(Imidazol-4-yl)-2-oxopropyl phosphate + L-Glutamate (R03243, EC 2.6.1.9). Catalysed by histidinol-phosphate aminotransferase: WS70_01955, WS70_14945, WS70_22985.
Step 8: L-Histidinol phosphate => L-Histidinol. L-Histidinol phosphate + H2O <=> L-Histidinol + Orthophosphate (R03013, EC 3.1.3.15). Catalysed by histidinol-phosphatase: WS70_03610.
Step 9: L-Histidinol => L-Histidinal. L-Histidinol + NAD+ <=> L-Histidinal + NADH + H+ (R03012, EC 1.1.1.23). Catalysed by histidinol dehydrogenase: WS70_01950.
Step 10: L-Histidinal => L-Histidine. L-Histidinal + H2O + NAD+ <=> L-Histidine + NADH + H+ (R01163, EC 1.1.1.23). Catalysed by histidinol dehydrogenase: WS70_01950.

Histidine degradation, histidine => N-formiminoglutamate => glutamate (module M00045, complete in this genome):
Step 1: L-Histidine => Urocanate. L-Histidine <=> Urocanate + Ammonia (R01168, EC 4.3.1.3). Catalysed by histidine ammonia-lyase: WS70_06000.
Step 2: Urocanate => 4-Imidazolone-5-propanoate. 4-Imidazolone-5-propanoate <=> Urocanate + H2O (R02914, EC 4.2.1.49). Catalysed by urocanate hydratase: WS70_06010.
Step 3: 4-Imidazolone-5-propanoate => N-Formimino-L-glutamate. 4-Imidazolone-5-propanoate + H2O <=> N-Formimino-L-glutamate (R02288, EC 3.5.2.7). Catalysed by imidazolonepropionase: WS70_06020.
Step 4: N-Formimino-L-glutamate => N-Formyl-L-glutamate. N-Formimino-L-glutamate + H2O <=> N-Formyl-L-glutamate + Ammonia (R02286, EC 3.5.3.13). Catalysed by formimidoylglutamate deiminase: WS70_06025.
Step 5: N-Formyl-L-glutamate => L-Glutamate. N-Formyl-L-glutamate + H2O <=> Formate + L-Glutamate (R00525, EC 3.5.1.68). Catalysed by N-formylglutamate deformylase: WS70_06030.
Alternative to steps 4-5: N-Formimino-L-glutamate => L-Glutamate. N-Formimino-L-glutamate + H2O <=> L-Glutamate + Formamide (R02285, EC 3.5.3.8). Catalysed by formiminoglutamase: WS70_27805.

Further reactions:
L-Glutamate + L-Cysteine => gamma-L-Glutamyl-L-cysteine. ATP + L-Glutamate + L-Cysteine <=> ADP + Orthophosphate + gamma-L-Glutamyl-L-cysteine (R00894, EC 6.3.2.2). Catalysed by glutamate---cysteine ligase: WS70_15265, WS70_17165.
L-Histidine => Hercynine. L-Histidine + 3 S-Adenosyl-L-methionine + H+ <=> Hercynine + 3 S-Adenosyl-L-homocysteine (R01169, EC 2.1.1.44). Catalysed by L-histidine Nalpha-methyltransferase: WS70_20900.
Imidazole-4-acetaldehyde => Imidazole-4-acetate. Imidazole-4-acetaldehyde + NAD+ + H2O <=> Imidazole-4-acetate + NADH + H+ (R04065, EC 1.2.1.3). Catalysed by aldehyde dehydrogenase (NAD+): WS70_05020, WS70_09040, WS70_17975.

Modules complete in this genome:
Histidine biosynthesis, PRPP => histidine (M00026)
Histidine degradation, histidine => N-formiminoglutamate => glutamate (M00045)
